Thiamine diphosphate biosynthesis in Rhodoplanes roseus

Class: Cofactor biosynthesis. Proteins placed by automatic annotation (unreviewed entries).

Sub-pathway: 4-methyl-5-(2-phosphoethyl)-thiazole from 5-(2-hydroxyethyl)-4-methylthiazole
Step 1 of 1: hydroxyethylthiazole kinase (EC 2.7.1.50). Genes: thiM (CH341_13060, A0A327L1H1)
  5-(2-hydroxyethyl)-4-methylthiazole + ATP = 4-methyl-5-(2-phosphooxyethyl)-thiazole + ADP + H(+) [RHEA:24212]

Sub-pathway: thiamine phosphate from 4-amino-2-methyl-5-diphosphomethylpyrimidine and 4-methyl-5-(2-phosphoethyl)-thiazole
Step 1 of 1: thiamine phosphate synthase (EC 2.5.1.3). Genes: thiE (CH341_13065, A0A327L1G0)
  2-[(2R,5Z)-2-carboxy-4-methylthiazol-5(2H)-ylidene]ethyl phosphate + 4-amino-2-methyl-5-(diphosphooxymethyl)pyrimidine + 2 H(+) = thiamine phosphate + CO2 + diphosphate [RHEA:47844]
  4-methyl-5-(2-phosphooxyethyl)-thiazole + 4-amino-2-methyl-5-(diphosphooxymethyl)pyrimidine + H(+) = thiamine phosphate + diphosphate [RHEA:22328]
  2-(2-carboxy-4-methylthiazol-5-yl)ethyl phosphate + 4-amino-2-methyl-5-(diphosphooxymethyl)pyrimidine + 2 H(+) = thiamine phosphate + CO2 + diphosphate [RHEA:47848]

Sub-pathway: thiamine diphosphate from thiamine phosphate
Step 1 of 1: thiamine-phosphate kinase (EC 2.7.4.16). Genes: thiL (CH341_08205, A0A327L448)
  thiamine phosphate + ATP = thiamine diphosphate + ADP [RHEA:15913]

Not placed at a step:
Member: phosphomethylpyrimidine synthase (EC 4.1.99.17). Genes: thiC (CH341_16880, A0A327KXB7)
  5-amino-1-(5-phospho-beta-D-ribosyl)imidazole + S-adenosyl-L-methionine = 4-amino-2-methyl-5-(phosphooxymethyl)pyrimidine + CO + 5'-deoxyadenosine + formate + L-methionine + 3 H(+) [RHEA:24840]
Member: thiazole synthase (EC 2.8.1.10). Genes: thiG (CH341_22440, A0A327KQ99)
  [ThiS sulfur-carrier protein]-C-terminal-Gly-aminoethanethioate + 2-iminoacetate + 1-deoxy-D-xylulose 5-phosphate = [ThiS sulfur-carrier protein]-C-terminal Gly-Gly + 2-[(2R,5Z)-2-carboxy-4-methylthiazol-5(2H)-ylidene]ethyl phosphate + 2 H2O + H(+) [RHEA:26297]
Other members. Genes: CH341_32720 (A0A327K0L4), thiO (CH341_22430, A0A327KT26), thiD (CH341_13070, A0A327L093)
